Pathway: Sulfur metabolism - Salicibibacter cibarius
KEGG pathway scia00920
Organism: Salicibibacter cibarius (Prokaryotes > Bacteria > Bacilli > Salicibibacter)
Derived from the reference map by orthology, which does not show that the pathway is active here.
Class: Metabolism > Energy metabolism

Sulfur is an essential element for life and the metabolism of organic sulfur compounds plays an important role in the global sulfur cycle. Sulfur occurs in various oxidation states ranging from +6 in sulfate to -2 in sulfide (H2S). Sulfate reduction can occur in both an energy consuming assimilatory pathway and an energy producing dissimilatory pathway. The assimilatory pathway, which is found in a wide range of organisms, produces reduced sulfur compounds for the biosynthesis of S-containing amino acids and does not lead to direct excretion of sulfide. In the dissimilatory pathway, which is restricted to obligatory anaerobic bacterial and archaeal lineages, sulfate (or sulfur) is the terminal electron acceptor of the respiratory chain producing large quantities of inorganic sulfide. Both pathways start from the activation of sulfate by reaction with ATP to form adenylyl sulfate (APS). In the assimilatory pathway APS is converted to 3'-phosphoadenylyl sulfate (PAPS) and then reduced to sulfite, and sulfite is further reduced to sulfide by the assimilatory sulfite reductase. In the dissimilatory pathway APS is directly reduced to sulfite, and sulfite is further reduced to sulfide by the dissimilatory sulfite reductase. The capacity for oxidation of sulfur is quite widespread among bacteria and archaea, comprising phototrophs and chemolithoautotrophs. The SOX (sulfur-oxidation) system is a well-known sulfur oxidation pathway and is found in both photosynthetic and non-photosynthetic sulfur-oxidizing bacteria. Green sulfur bacteria and purple sulfur bacteria carry out anoxygenic photosynthesis with reduced sulfur compounds such as sulfide and elemental sulfur, as well as thiosulfate (in some species with the SOX system), as the electron donor for photoautotrophic growth. In some chemolithoautotrophic sulfur oxidizers (such as Thiobacillus denitrificans), it has been suggested that dissimilatory sulfur reduction enzymes operate in the reverse direction, forming a sulfur oxidation pathway from sulfite to APS and then to sulfate.

Assimilatory sulfate reduction, sulfate => H2S (module M00176, complete in this genome):
Step 1: Sulfate <=> Adenylyl sulfate. ATP + Sulfate <=> Diphosphate + Adenylyl sulfate (R00529, EC 2.7.7.4). Catalysed by sulfate adenylyltransferase: sat (HUG15_15620), HUG15_15665.
Step 2: Adenylyl sulfate => 3'-Phosphoadenylyl sulfate. ATP + Adenylyl sulfate <=> ADP + 3'-Phosphoadenylyl sulfate (R00509, EC 2.7.1.25). Catalysed by adenylylsulfate kinase: cysC (HUG15_15615).
Step 3: 3'-Phosphoadenylyl sulfate => Sulfite. Thioredoxin + 3'-Phosphoadenylyl sulfate <=> Thioredoxin disulfide + Sulfite + Adenosine 3',5'-bisphosphate (R02021, EC 1.8.4.8). Catalysed by phosphoadenosine phosphosulfate reductase: HUG15_15625.
Step 4: Sulfite <=> Hydrogen sulfide. Hydrogen sulfide + 3 NADP+ + 3 H2O <=> Sulfite + 3 NADPH + 3 H+ (R00858, EC 1.8.1.2). Catalysed by sulfite reductase (NADPH) flavoprotein alpha-component: HUG15_20130; sulfite reductase (NADPH) hemoprotein beta-component: cysI (HUG15_20125).

Cysteine biosynthesis, serine => cysteine (module M00021, complete in this genome):
Step 1: L-Serine => O-Acetyl-L-serine. L-Serine + Acetyl-CoA <=> O-Acetyl-L-serine + CoA (R00586, EC 2.3.1.30). Catalysed by serine O-acetyltransferase: cysE (HUG15_00970).
Step 2: O-Acetyl-L-serine + Hydrogen sulfide => L-Cysteine. O-Acetyl-L-serine + Hydrogen sulfide <=> L-Cysteine + Acetate (R00897, EC 2.5.1.47). Catalysed by cysteine synthase: cysK (HUG15_18485), cysK (HUG15_00810).

Further reactions:
* 3'-Phosphoadenylyl sulfate => Adenylyl sulfate. 3'-Phosphoadenylyl sulfate + H2O <=> Adenylyl sulfate + Orthophosphate (R00508, EC 3.1.3.7). Catalysed by bifunctional oligoribonuclease and PAP phosphatase NrnA: HUG15_18090, HUG15_01415.
* O-Succinyl-L-homoserine + Hydrogen sulfide => Succinate + L-Homocysteine. O-Succinyl-L-homoserine + Hydrogen sulfide <=> L-Homocysteine + Succinate (R01288, EC 2.5.1.48). Catalysed by cystathionine gamma-synthase: HUG15_10785.
* Thiosulfate => Sulfite. Thiosulfate + Cyanide ion <=> Sulfite + Thiocyanate (R01931, EC 2.8.1.1). Catalysed by thiosulfate/3-mercaptopyruvate sulfurtransferase: HUG15_04980.
* L-Homoserine => O-Succinyl-L-homoserine. Succinyl-CoA + L-Homoserine <=> CoA + O-Succinyl-L-homoserine (R01777, EC 2.3.1.46). Catalysed by homoserine O-succinyltransferase/O-acetyltransferase: metA (HUG15_12065).
* Alkanesulfonate => Sulfite. Alkanesulfonate + Reduced FMN + Oxygen <=> Aldehyde + FMN + Sulfite + H2O (R07210, EC 1.14.14.5). Catalysed by FMN reductase: HUG15_22520.
* Methanesulfonic acid => Sulfite. Methanesulfonic acid + Reduced FMN + Oxygen <=> FMN + Sulfite + H2O + Formaldehyde (R10206, EC 1.14.14.34, 1.14.14.5). Catalysed by FMN reductase: HUG15_22520.

Other genes on the map:
* HUG15_17580: helix-turn-helix domain-containing protein [K15553]
* HUG15_02890: ABC transporter substrate-binding protein [K15553]
* HUG15_02885: ABC transporter permease [K15554]
* HUG15_02880: ABC transporter ATP-binding protein [K15555; EC 7.6.2.14]

Modules complete in this genome:
* Cysteine biosynthesis, serine => cysteine (M00021)
* Assimilatory sulfate reduction, sulfate => H2S (M00176)
